A KEGG organism pathway
Organism: Dipodomys merriami (Merriam's kangaroo rat) (Eukaryotes > Animals > Mammals > Rodents)
Projected from a reference pathway through KEGG orthologs, so not all of it need apply to this organism.
Only part of this genome's gene assignments is listed here.

## Genes
* Cdk7 (138832970): (RefSeq) cyclin-dependent kinase 7 [K02202; EC 2.7.11.22, 2.7.11.23]
* 138805136: transcription initiation factor TFIID TATA-box-binding protein [K03120]
* Tbpl1 (138819218): transcription initiation factor TFIID TATA-box-binding protein [K03120]
* Tbp (138819242): transcription initiation factor TFIID TATA-box-binding protein [K03120]
* Tbpl2 (138824373): transcription initiation factor TFIID TATA-box-binding protein [K03120]
* Gtf2i (138836902): transcription initiation factor TFII-I [K03121]
* Gtf2a2 (138808949): transcription initiation factor TFIIA small subunit [K03123]
* Gtf2b (138816536): transcription initiation factor TFIIB [K03124]
* Taf1 (138840279): transcription initiation factor TFIID subunit 1 [K03125; EC 2.3.1.48, 2.7.11.1]
* Taf12 (138838215): transcription initiation factor TFIID subunit 12 [K03126]
* Taf2 (138805967): transcription initiation factor TFIID subunit 2 [K03128]
* 138841333: transcription initiation factor TFIID subunit 4-like [K03129]
* Taf5 (138808211): transcription initiation factor TFIID subunit 5 [K03130]
* Taf5l (138810845): transcription initiation factor TFIID subunit 5 [K03130]
* Taf7 (138837439): transcription initiation factor TFIID subunit 7 [K03132]
* Taf7l (138839455): transcription initiation factor TFIID subunit 7 [K03132]
* Taf10 (138836482): transcription initiation factor TFIID subunit 10 [K03134]
* Taf11 (138828144): transcription initiation factor TFIID subunit 11 [K03135]
* Gtf2e1 (138832323): transcription initiation factor TFIIE subunit alpha [K03136]
* Gtf2e2 (138823195): transcription initiation factor TFIIE subunit beta [K03137]
* Gtf2f1 (138817706): transcription initiation factor TFIIF subunit alpha [K03138]
* 138820305: transcription initiation factor TFIIF subunit beta [K03139; EC 5.6.2.-]
* Gtf2f2 (138831326): transcription initiation factor TFIIF subunit beta [K03139; EC 5.6.2.-]
* Gtf2h1 (138834067): (RefSeq) general transcription factor IIH subunit 1 [K03141]
* 138832979: general transcription factor IIH subunit 2 isoform X1 [K03142]
* Gtf2h3 (138828746): (RefSeq) general transcription factor IIH subunit 3 [K03143]
* Gtf2h4 (138828263): (RefSeq) general transcription factor IIH subunit 4 [K03144]
* Ccnh (138832907): (RefSeq) cyclin-H [K06634]
* Mnat1 (138833887): (RefSeq) CDK-activating kinase assembly factor MAT1 [K10842]
* Ercc3 (138804923): (RefSeq) general transcription and DNA repair factor IIH helicase/translocase subunit XPB [K10843; EC 5.6.2.4]
* 138812914: general transcription and DNA repair factor IIH helicase subunit XPD [K10844; EC 5.6.2.3]
* 138813969: general transcription and DNA repair factor IIH helicase subunit XPD [K10844; EC 5.6.2.3]
* Gtf2h5 (138819534): (RefSeq) general transcription factor IIH subunit 5 [K10845]
* Taf8 (138828076): transcription initiation factor TFIID subunit 8 [K14649]
* Taf3 (138805558): transcription initiation factor TFIID subunit 3 [K14650]
* 138811988: transcription initiation factor TFIID subunit 3 [K14650]
* Taf15 (138830645): transcription initiation factor TFIID subunit 15 [K14651]

Name of this pathway: Basal transcription factors - Dipodomys merriami (Merriam's kangaroo rat)
KEGG pathway dmer03022
Class: Genetic Information Processing > Transcription
